GMP biosynthesis in Bacteroides cellulosilyticus CL02T12C19

Class: Purine metabolism. Proteins placed by automatic annotation (unreviewed entries).

Sub-pathway: GMP from XMP (L-Gln route)
Step 1 of 1: GMP synthase (glutamine-hydrolyzing) (EC 6.3.5.2). Genes: guaA (HMPREF1062_00403, I8WL93)
  XMP + L-glutamine + ATP + H2O = GMP + L-glutamate + AMP + diphosphate + 2 H(+) [RHEA:11680]

Not placed at a step:
Other members. Genes: HMPREF1062_00002 (I9G1K8)
